Selenocysteinyl-tRNA(Sec) biosynthesis in Mesorhizobium tianshanense

Class: Aminoacyl-tRNA biosynthesis. Proteins placed by automatic annotation (unreviewed entries).

Sub-pathway: L-seryl-tRNA(Sec) from L-serine and tRNA(Sec)
Step 1 of 1: serine--tRNA ligase (EC 6.1.1.11). Genes: serS (IQ26_03780, A0A562NPA6)
  tRNA(Ser) + L-serine + ATP = L-seryl-tRNA(Ser) + AMP + diphosphate + H(+) [RHEA:12292]
  tRNA(Sec) + L-serine + ATP = L-seryl-tRNA(Sec) + AMP + diphosphate + H(+) [RHEA:42580]

Sub-pathway: selenocysteinyl-tRNA(Sec) from L-seryl-tRNA(Sec) (bacterial route)
Step 1 of 1: L-seryl-tRNA(Sec) selenium transferase (EC 2.9.1.1). Genes: selA (IQ26_06237, A0A562MZF8)
  L-seryl-tRNA(Sec) + selenophosphate + H(+) = L-selenocysteinyl-tRNA(Sec) + phosphate [RHEA:22728]
